Organism: Lentibacillus amyloliquefaciens. Proteins placed by automatic annotation (unreviewed entries).

Sub-pathway: D-ribose 5-phosphate from beta-D-ribopyranose
Step 1 of 2: D-ribose pyranase (EC 5.4.99.62). Genes: rbsD (AOX59_17705, A0A0U3NUL0)
  beta-D-ribopyranose = beta-D-ribofuranose [RHEA:25432]
Step 2 of 2: ribokinase (EC 2.7.1.15). Genes: rbsK (AOX59_10600, A0A0U4FK32), rbsK (AOX59_17700, A0A0U4GC12)
  D-ribose + ATP = D-ribose 5-phosphate + ADP + H(+) [RHEA:13697]

Pathway: D-ribose degradation (carbohydrate metabolism) in Lentibacillus amyloliquefaciens.
